EMBL GEMs Tessaracoccus bendigoensis DSM 12906: Reactions with no subsystem
Organism: Tessaracoccus bendigoensis DSM 12906
17 reactions and 10 genes.

1. Arsenate reductase (thioredoxin), EC 1.20.4.4
   Arsenate + Reduced thioredoxin → Arsenite + H2O + Oxidized thioredoxin  (cytosol)
   Genes: WP_073185964.1

2. 3 hydroxyacyl CoA dehydratase  3 hydroxydodecanoyl CoA
   (S)-3-Hydroxydodecanoyl-CoA ⇌ H2O + Trans Dodec 2 enoyl CoA  (cytosol)
   Genes: WP_073188085.1

3. 3 hydroxyacyl CoA dehydrogenase  acetoacetyl CoA
   Acetoacetyl-CoA + H+ + NADH ⇌ NAD+ + S 3 Hydroxybutyryl CoA  (cytosol)
   Genes: WP_073188083.1

4. 3 hydroxyacyl CoA dehydratase  3 hydroxybutanoyl CoA
   S 3 Hydroxybutyryl CoA ⇌ Crotonoyl-CoA + H2O  (cytosol)
   Genes: WP_073188085.1

5. Acetohydroxy acid isomeroreductase, EC 1.1.1.86
   (S)-2-Acetolactate + H+ + NADPH → (R)-2,3-Dihydroxy-3-methylbutanoate + NADP+  (cytosol)
   Genes: WP_073185417.1

6. 3-ketoacyl-CoA thiolase, EC 2.3.1.9
   3-Oxohexanoyl-CoA + CoA → Acetyl-CoA + Butanoyl-CoA  (cytosol)
   Genes: WP_073186780.1

7. 3-ketoacyl-CoA thiolase, EC 2.3.1.9
   3-Oxooctanoyl-CoA + CoA → Acetyl-CoA + Hexanoyl-CoA (n-C6:0CoA)  (cytosol)
   Genes: WP_073186780.1

8. 3-ketoacyl-CoA thiolase, EC 2.3.1.9
   3-Oxodecanoyl-CoA + CoA → Acetyl-CoA + Octanoyl-CoA (n-C8:0CoA)  (cytosol)
   Genes: WP_073186780.1

9. 3-ketoacyl-CoA thiolase, EC 2.3.1.9
   3-Oxododecanoyl-CoA + CoA → Acetyl-CoA + Decanoyl-CoA (n-C10:0CoA)  (cytosol)
   Genes: WP_073186780.1

10. 3-ketoacyl-CoA thiolase, EC 2.3.1.9
   3-Oxotetradecanoyl-CoA + CoA → Acetyl-CoA + Dodecanoyl-CoA (n-C12:0CoA)  (cytosol)
   Genes: WP_073186780.1

11. 3-ketoacyl-CoA thiolase, EC 2.3.1.9
   3-Oxohexadecanoyl-CoA + CoA → Acetyl-CoA + Tetradecanoyl-CoA (n-C14:0CoA)  (cytosol)
   Genes: WP_073186780.1

12. Nicotinate phosphoribosyltransferase
   Nicotinate D-ribonucleotide + Diphosphate ⇌ H+ + Nicotinate + 5-Phospho-alpha-D-ribose 1-diphosphate  (cytosol)
   Genes: WP_073187410.1

13. Phosphoglycerate kinase
   3-Phospho-D-glyceroyl phosphate + ADP ⇌ 3-Phospho-D-glycerate + ATP  (cytosol)
   Genes: WP_073189887.1

14. Phosphoglycerate mutase, EC 5.4.2.12
   3-Phospho-D-glycerate ⇌ D-Glycerate 2-phosphate  (cytosol)
   Genes: WP_084189712.1

15. PPGKr, EC 3.1.3.9
   D-Glucose 6-phosphate + H2O → D-Glucose + Phosphate  (cytosol)
   Genes: WP_073188614.1

16. Phosphonate hydrogenase (periplasm)
   H2O + Phosphonate → H2 + Phosphate  (periplasm)
   Genes: WP_084189334.1

17. Biomass reaction
   0.000215957 10-Formyltetrahydrofolate + 0.497466 L-Alanine + 0.000215957 S-Adenosyl-L-methionine + 0.286451 L-Arginine + 0.233442 L-Asparagine + 0.233442 L-Aspartate + 52.4155 ATP + 0.00504062 Calcium + 0.00504062 Chloride + 0.000557809 CoA + 9.68419e-05 Co2+ + 0.129292 CTP + 0.000686609 Cu2+ + 0.0886878 L-Cysteine + 0.0253397 DATP + 0.0261638 DCTP + 0.0261638 DGTP + 0.0253397 DTTP + 0.000215957 FAD + 0.00650293 Fe2+ + 0.00756142 Fe3+ + 0.254849 L-Glutamine + 0.254849 L-Glutamate + 0.59329 Glycine + 0.208303 GTP + 47.0666 H2O + 0.0917461 L-Histidine + 0.281354 L-Isoleucine + 0.189029 Potassium + 0.436303 L-Leucine + 0.332324 L-Lysine + 0.148832 L-Methionine + 0.00840103 Magnesium + 0.000215957 5,10-Methylenetetrahydrofolate + 0.000669178 Mn2+ + 9.68419e-05 Menaquinol 8 + 0.00177318 NAD+ + 0.000432883 NADP+ + 0.179414 L-Phenylalanine + 0.214074 L-Proline + 0.000215957 Pyridoxal 5'-phosphate + 0.000215957 Riboflavin + 0.208977 L-Serine + 0.004201 Sulfate + 0.000215957 5,6,7,8-Tetrahydrofolate + 0.000215957 Thiamine diphosphate + 0.245675 L-Threonine + 0.0550478 L-Tryptophan + 0.133541 L-Tyrosine + 0.0968419 Undecaprenyl-diphospho-N-acetylmuramoyl-(N-acetylglucosamine)-L-ala-D-glu-meso-2,6-diaminopimeloyl-D-ala-D-ala + 0.139553 UTP + 0.409798 L-Valine + 0.000330231 Zinc → 52.2462 ADP + 52.2462 H+ + 52.242 Phosphate + 0.749462 Diphosphate  (cytosol)